Organism: Medicago truncatula
Source: MapMan bin assignment (PLAZA 5.0)

ABC1 family (89):
Medtr8g040620, Medtr3g086430, Medtr6g034220, Medtr2g436710, Medtr2g436730, Medtr1g099280, Medtr7g023340, Medtr7g051100, Medtr2g018530, Medtr6g034270, Medtr8g016020, Medtr8g009640, Medtr6g008800, Medtr4g109720, Medtr6g009200, Medtr5g029750, Medtr3g093430, Medtr1g086095, Medtr5g075960, Medtr2g105190, Medtr4g081190, Medtr5g094830, Medtr8g016010, Medtr8g022270, Medtr6g034265,
Medtr6g009070, Medtr6g084320, Medtr7g098690, Medtr0874s0020, Medtr5g033080, Medtr7g033710, Medtr8g015980, Medtr6g009110, Medtr6g034310, Medtr6g009030, Medtr3g087350, Medtr6g009090, Medtr8g015970, Medtr1g057830, Medtr1g088680, Medtr6g011680, Medtr4g124000, Medtr2g436680, Medtr2g062790, Medtr1g063170, Medtr6g009150, Medtr6g465300, Medtr8g080050, Medtr4g124040, Medtr6g034350,
Medtr6g009080, Medtr3g056645, Medtr5g094810, Medtr3g011840, Medtr1g086080, Medtr3g056675, Medtr6g034755, Medtr8g066690, Medtr6g034230, Medtr2g018350, Medtr3g011820, Medtr6g034335, Medtr3g056705, Medtr4g123990, Medtr5g033320, Medtr1g115430, Medtr2g019020, Medtr6g008820, Medtr1g069450, Medtr6g078080, Medtr4g124050, Medtr7g102070, Medtr5g075955, Medtr2g018320, Medtr1g025560,
Medtr5g033030, Medtr3g056700, Medtr0019s0020, Medtr8g016070, Medtr3g080220, Medtr3g107800, Medtr1g086150, Medtr8g061970, Medtr0196s0020, Medtr1g059830, Medtr8g040170, Medtr4g077930, Medtr6g088670, Medtr8g042520

ABC2 family (73):
Medtr1g011640, Medtr1g011650, Medtr1g050525, Medtr1g054935, Medtr1g054960, Medtr1g063920, Medtr1g093990, Medtr1g094660, Medtr1g096580, Medtr1g099570, Medtr1g108340, Medtr1g115790, Medtr1g492950, Medtr2g078080, Medtr2g079980, Medtr2g095390, Medtr2g101090, Medtr2g102640, Medtr2g102660, Medtr2g102670, Medtr3g096410, Medtr3g099990, Medtr3g107870, Medtr3g437870, Medtr3g437990,
Medtr3g463680, Medtr4g011620, Medtr4g011630, Medtr4g011640, Medtr4g054020, Medtr4g058000, Medtr4g076900, Medtr4g076940, Medtr4g076970, Medtr4g093845, Medtr4g094010, Medtr4g094050, Medtr4g094060, Medtr4g094090, Medtr4g108153, Medtr4g108163, Medtr4g108170, Medtr4g108210, Medtr4g108240, Medtr4g113070, Medtr4g116540, Medtr4g123850, Medtr5g025470, Medtr5g070320, Medtr5g096390,
Medtr6g066240, Medtr7g091380, Medtr7g098300, Medtr7g098320, Medtr7g098370, Medtr7g098740, Medtr7g098750, Medtr7g098760, Medtr7g098780, Medtr7g098800, Medtr7g098890, Medtr7g100120, Medtr7g101780, Medtr7g104100, Medtr7g104110, Medtr7g104130, Medtr7g104150, Medtr7g106880, Medtr7g407080, Medtr8g014360, Medtr8g059150, Medtr8g093840, Medtr8g103450

MapMan bin: Solute transport > primary active transport > ABC superfamily
Identifier: 24.1.3
Parent bin: Solute transport > primary active transport
Child terms with annotated genes: Solute transport > primary active transport > ABC superfamily > ABC1 family (89); Solute transport > primary active transport > ABC superfamily > ABC2 family (73)
